# TTF1
Organism: Homo sapiens
Evidence: text mining, prediction, high-throughput screens or automatic expansion of pathway diagrams; not curated as such by hand
Identifier: Q15361
Protein name: Transcription termination factor 1

Text-mined or predicted regulation:
- TTF1 (Transcription termination factor 1) induces transcription of TTF1 [ExTRI; PMID 11046146, 11161473, 16960125, 21637535, 21784970, 23358112, 8822209, 9325161, 9328356]
- NKX2-1 (Homeobox protein Nkx-2.1) induces transcription of TTF1 [ExTRI; PMID 11046146, 9588495]
- BMAL1 (Basic helix-loop-helix ARNT-like protein 1) induces transcription of TTF1 [ExTRI; PMID 12122016]
- CLOCK (Circadian locomoter output cycles protein kaput) induces transcription of TTF1 [ExTRI; PMID 12122016]
- FOSB+JUN complex induces transcription of TTF1 [ExTRI; PMID 20418387]
- FOSB+JUNB complex induces transcription of TTF1 [ExTRI; PMID 20418387]
- FOSB+JUND complex induces transcription of TTF1 [ExTRI; PMID 20418387]
- FOSL1+JUN complex induces transcription of TTF1 [ExTRI; PMID 20418387]
- FOSL1+JUNB complex induces transcription of TTF1 [ExTRI; PMID 20418387]
- FOSL1+JUND complex induces transcription of TTF1 [ExTRI; PMID 20418387]
- FOSL2+JUN complex induces transcription of TTF1 [ExTRI; PMID 20418387]
- FOSL2+JUNB complex induces transcription of TTF1 [ExTRI; PMID 20418387]
- FOSL2+JUND complex induces transcription of TTF1 [ExTRI; PMID 20418387]
- FOS+JUN complex induces transcription of TTF1 [ExTRI; PMID 20418387]
- FOS+JUNB complex induces transcription of TTF1 [ExTRI; PMID 20418387]
- FOS+JUND complex induces transcription of TTF1 [ExTRI; PMID 20418387]
- FOXA2 (Hepatocyte nuclear factor 3-beta) induces transcription of TTF1 [ExTRI; PMID 8668179]
- GATA5 (Transcription factor GATA-5) induces transcription of TTF1 [ExTRI; PMID 9915795]
- GATA6 (Transcription factor GATA-6) induces transcription of TTF1 [ExTRI; PMID 9915795]
- HOXA4 (Homeobox protein Hox-A4) induces transcription of TTF1 [ExTRI; PMID 7913891]
- HOXB3 (Homeobox protein Hox-B3) induces transcription of TTF1 [ExTRI; PMID 7913891]
- HOXC5 (Homeobox protein Hox-C5) induces transcription of TTF1 [ExTRI; PMID 7913891]
- HOXC6 (Homeobox protein Hox-C6) induces transcription of TTF1 [ExTRI; PMID 7913891]
- HOXC8 (Homeobox protein Hox-C8) induces transcription of TTF1 [ExTRI; PMID 7913891]
- HOXD3 (Homeobox protein Hox-D3) induces transcription of TTF1 [ExTRI; PMID 7913891]
- HOXD4 (Homeobox protein Hox-D4) induces transcription of TTF1 [ExTRI; PMID 7913891]
- HOXD8 (Homeobox protein Hox-D8) induces transcription of TTF1 [ExTRI; PMID 7913891]
- JUN complex induces transcription of TTF1 [ExTRI; PMID 20418387]
- JUNB complex induces transcription of TTF1 [ExTRI; PMID 20418387]
- JUNB+JUND complex induces transcription of TTF1 [ExTRI; PMID 20418387]
- JUND complex induces transcription of TTF1 [ExTRI; PMID 20418387]
- JUN+JUNB complex induces transcription of TTF1 [ExTRI; PMID 20418387]
- JUN+JUND complex induces transcription of TTF1 [ExTRI; PMID 20418387]
- NFIC (Nuclear factor 1 C-type) induces transcription of TTF1 [ExTRI; PMID 11046146]
- POU3F2 (POU domain, class 3, transcription factor 2) induces transcription of TTF1 [ExTRI; PMID 23358112]
- SP1 (Transcription factor Sp1) induces transcription of TTF1 [ExTRI; PMID 21784970]
- Transcription factors without a cited paper, each regulates transcription of TTF1: E2F4, EGR1, ETS1, RUNX1, SPI1, STAT1, TAL1 [PAZAR, DoRothEA confidence D]; ELF1, GABPA [ENCODE-proximal]; MEF2B [ReMap, DoRothEA confidence D]